Pathway: Valine, leucine and isoleucine biosynthesis - Capnocytophaga endodontalis
KEGG pathway capn00290
Organism: Capnocytophaga endodontalis (Prokaryotes > Bacteria > Bacteroidota > Capnocytophaga)
Projected from a reference pathway through KEGG orthologs, so not all of it need apply to this organism.
Only part of this genome's gene assignments is listed here.
Class: Metabolism > Amino acid metabolism

## Reactions
- 3-Methyl-2-oxobutanoic acid => L-Valine. L-Valine + 2-Oxoglutarate <=> 3-Methyl-2-oxobutanoic acid + L-Glutamate (R01214, EC 2.6.1.42). Catalysed by branched-chain amino acid aminotransferase: CBG49_12715.
- (S)-3-Methyl-2-oxopentanoic acid => L-Isoleucine. L-Isoleucine + 2-Oxoglutarate <=> (S)-3-Methyl-2-oxopentanoic acid + L-Glutamate (R02199, EC 2.6.1.42). Catalysed by branched-chain amino acid aminotransferase: CBG49_12715.
- L-Threonine => 2-Oxobutanoate. L-Threonine <=> 2-Oxobutanoate + Ammonia (R00996, EC 4.3.1.19). Catalysed by threonine dehydratase: CBG49_01270.
- L-Leucine <=> 4-Methyl-2-oxopentanoate. L-Leucine + 2-Oxoglutarate <=> 4-Methyl-2-oxopentanoate + L-Glutamate (R01090, EC 2.6.1.42). Catalysed by branched-chain amino acid aminotransferase: CBG49_12715.
